Ubiquinone and other terpenoid-quinone biosynthesis in Enorma shizhengliae
Subsystem of 2596942.3 (emmamglass/ProbioticsAndWomensHealth), a genome-scale metabolic model of Enorma shizhengliae. It holds 8 reactions and 9 genes.
The model file names no subsystems; reactions are grouped by the subsystem or pathway that their identifiers have in BiGG, VMH, KEGG or MetaCyc, so a group may be only a fragment of its pathway.
Identifiers like thq:T2812B_07765 are KEGG genes, often of other species, which seem to stand in for this genome's matching genes.

reaction | equation | compartment | EC | gene rule | PMID
rxn37937_c: Tyrosine Transaminase | L-Tyrosine + 2-Oxoglutarate <=> p-hydroxyphenylpyruvate + L-Glutamate | cytosol | 2.6.1.1, 2.6.1.5, 2.6.1.57 | thq:T2812B_07765 or mdv:C5Q96_00430 or caer:CSV91_06650 or caer:CSV91_07405 | -
rxn15783_c: R08774 | 2-Polyprenyl-6-methoxy-1,4-benzoquinone + S-Adenosyl-L-methionine <=> 2-Polyprenyl-3-methyl-6-methoxy-1,4-benzoquinone + S-Adenosyl-homocysteine + H+ | cytosol | 2.1.1.201 | agv:OJF2_52580 or rte:GSU10_02955 | -
rxn06831_c: S-Adenosyl-L-Methione:Demethylmenaquinone Methyltransferase | 2dmmq7 + S-Adenosyl-L-methionine <=> mql7 + S-Adenosyl-homocysteine + H+ | cytosol | 2.1.1.163 | agv:OJF2_52580 or rte:GSU10_02955 | -
rxn16584_c: S-adenosyl-L-methione:demethylmenaquinol methyltransferase | Demethylmenaquinol + S-Adenosyl-L-methionine <=> Menaquinol + S-Adenosyl-homocysteine + H+ | cytosol | 2.1.1.163 | agv:OJF2_52580 or rte:GSU10_02955 | -
rxn11156_c: Nadh:Menaquinone Oxidoreductase | NADH + H+ + mql7 <=> NAD + Menaquinol | cytosol | 1.6.5.2 | dwd:DSCW_49790 or aap:NT05HA_2273 | -
rxn03397_c | 2-Octaprenyl-6-methoxy-1,4-benzoquinone + S-Adenosyl-L-methionine => 2-Octaprenyl-3-methyl-6-methoxy-1,4-benzoquinone + S-Adenosyl-homocysteine + H+ | cytosol | 2.1.1.201 | agv:OJF2_52580 or rte:GSU10_02955 | -
rxn04674_c: rxn04674 | Demethylphylloquinone + S-Adenosyl-L-methionine => Vitamin K1 + S-Adenosyl-homocysteine + H+ | cytosol | 2.1.1.163 | agv:OJF2_52580 or rte:GSU10_02955 | -
rxn17648_c: Sephchc Synthase | Isochorismate + 2-Oxoglutarate + H+ => 2-Succinyl-5-enolpyruvyl-6-hydroxy-3-cyclohexene-1-carboxylate + CO2 | cytosol | 2.2.1.9 | tpi:TREPR_2540 | -

Genes: thq:T2812B_07765, mdv:C5Q96_00430, caer:CSV91_06650, caer:CSV91_07405, agv:OJF2_52580, rte:GSU10_02955, dwd:DSCW_49790, aap:NT05HA_2273, tpi:TREPR_2540